# Protein biosynthesis > ribosome biogenesis > large ribosomal subunit (LSU) > LSU processome > pre-60S ribosomal subunit nuclear assembly > assembly factor (EBP2)

Organism: Cenchrus purpureus
Source: MapMan bin assignment (PLAZA 5.0)

Genes assigned to this bin (4):
GWHGAORA007152 GWHGAORA007163 GWHGAORA048629 GWHGAORA048639

Identifier: 17.1.2.2.1.5
Parent bin: Protein biosynthesis > ribosome biogenesis > large ribosomal subunit (LSU) > LSU processome > pre-60S ribosomal subunit nuclear assembly
